Organism: Telluria mixta ACM 1762, genome GCF_029223865.1 (Betaproteobacteria); 17 of 25 orthologous groups of one pathway present.

- TssA, Type VI secretion system cap component TssA/VasJ/EvfE, contains ImpA_N domain (COG3515): P0M04_RS06275 (WP_281042448.1, 325 aa), P0M04_RS29625 (WP_259450132.1, 343 aa), P0M04_RS30870 (WP_259450360.1, 326 aa)
- TssB, Type VI secretion system sheath component TssB/VipA/Hcp2 (COG3516): P0M04_RS06270 (WP_056126744.1, 166 aa), P0M04_RS29680 (WP_259450142.1, 167 aa), P0M04_RS30895 (WP_259450365.1, 171 aa)
- TssC, Type VI secretion system sheath component TssC/VipB (COG3517): P0M04_RS06265 (WP_259448092.1, 495 aa), P0M04_RS29675 (WP_259450141.1, 495 aa), P0M04_RS30890 (WP_259450364.1, 497 aa)
- TssD, Type VI secretion system tube protein TssD/Hcp (COG3157): P0M04_RS06260 (WP_259448091.1, 163 aa), P0M04_RS29670 (WP_105377364.1, 164 aa), P0M04_RS30885 (WP_259450363.1, 163 aa)
- TssE, Type VI secretion system baseplate component TssE (COG3518): P0M04_RS06250 (WP_259448089.1, 168 aa), P0M04_RS09210 (WP_259451815.1, 167 aa), P0M04_RS15540 (WP_259451659.1, 159 aa), P0M04_RS29665 (WP_259450140.1, 164 aa), P0M04_RS30880 (WP_259450362.1, 164 aa)
- TssF, Type VI secretion system baseplate component TssF/VasA (COG3519): P0M04_RS06245 (WP_259448088.1, 626 aa), P0M04_RS09205 (WP_259451814.1, 618 aa), P0M04_RS15535 (WP_259451660.1, 605 aa), P0M04_RS28725 (WP_259450942.1, 617 aa), P0M04_RS29660 (WP_259450139.1, 613 aa)
- TssG, Type VI secretion system baseplate component TssG (COG3520): P0M04_RS06240 (WP_259448087.1, 335 aa), P0M04_RS09200 (WP_259451813.1, 369 aa), P0M04_RS15530 (WP_259451661.1, 377 aa), P0M04_RS28720 (WP_259450943.1, 333 aa)
- TssI, Type VI secretion system spike component VgrG/TssI (COG3501): P0M04_RS03760 (WP_259448691.1, 934 aa), P0M04_RS06215 (WP_259448082.1, 661 aa), P0M04_RS09495 (WP_259451865.1, 845 aa), P0M04_RS15525 (WP_259451662.1, 880 aa), P0M04_RS22385 (WP_281042069.1, 477 aa), P0M04_RS22390 (WP_281042070.1, 498 aa), P0M04_RS22425 (WP_259449564.1, 986 aa), P0M04_RS22445 (WP_259449659.1, 1072 aa), P0M04_RS27670 (WP_259451135.1, 970 aa), P0M04_RS28845 (WP_259450921.1, 791 aa)
- TssJ, Type VI secretion system outer membrane lipoprotein TssJ/VasD/EvfM/SciN (COG3521): P0M04_RS30910 (WP_259450368.1, 174 aa)
- TssK, Type VI secretion system baseplate component TssK/ImpJ/VasE (COG3522): P0M04_RS06190 (WP_259448077.1, 443 aa), P0M04_RS09215 (WP_259451816.1, 454 aa), P0M04_RS15545 (WP_259451658.1, 444 aa), P0M04_RS29690 (WP_259450144.1, 449 aa), P0M04_RS30915 (WP_259450369.1, 448 aa)
- TssL, Type VI secretion system membrane component TssL/VasF/DotU (COG3455): P0M04_RS06185 (WP_259448076.1, 435 aa), P0M04_RS29695 (WP_259450145.1, 254 aa), P0M04_RS30920 (WP_259450370.1, 253 aa)
- TssM, Type VI secretion system membrane component TssM/ImcF/VasK (COG3523): P0M04_RS06180 (WP_259448075.1, 1174 aa), P0M04_RS29610 (WP_259450129.1, 1267 aa), P0M04_RS30940 (WP_259450458.1, 1251 aa)
- Fha1, Type VI secretion system component, contains N-terminal FHA domain (COG3456): P0M04_RS06195 (WP_259448078.1, 495 aa)
- PAAR, Type VI secretion system tip component, contains N-terminal Pro-Ala-Ala-Arg (PAAR) domain (COG4104): P0M04_RS03070 (WP_259448814.1, 179 aa), P0M04_RS03745 (WP_259448694.1, 87 aa), P0M04_RS09515 (WP_259451869.1, 88 aa), P0M04_RS15510 (WP_259451665.1, 92 aa), P0M04_RS22440 (WP_259449561.1, 87 aa), P0M04_RS28855 (WP_259450919.1, 424 aa)
- TagF, Type VI secretion system regulator TagF/ImpM/SciT (COG3913): P0M04_RS06175 (WP_259448074.1, 203 aa), P0M04_RS22430 (WP_259449563.1, 328 aa), P0M04_RS29615 (WP_259450130.1, 328 aa), P0M04_RS30935 (WP_259450373.1, 329 aa)
- TagJ, Type VI secretion system component TagJ/ImpE (COG4455): P0M04_RS06255 (WP_259448090.1, 260 aa)
- Tai4, Type VI secretion system amidase immunity protein Tai4 (COG6045): P0M04_RS19800 (WP_259447402.1, 137 aa)
Not found in this genome: TssN (COG6047), TssO (COG6048), TagO (COG6040), Tsi6 (COG6042), Tsi6 (COG6043), TsiV (COG6046), Tae4 (COG6044), VasL (COG6041)

Pathway or system: Type VI secretion system.
